# Protein homeostasis > autophagy > phagophore expansion > membrane shuttling > ATG9-2-18 membrane-recruiting complex

Organism: Lotus japonicus
Source: MapMan bin assignment (PLAZA 5.0)

Protein homeostasis > autophagy > phagophore expansion > membrane shuttling > ATG9-2-18 membrane-recruiting complex > component ATG9 (2):
Lj1g0003934, Lj5g0017930

Protein homeostasis > autophagy > phagophore expansion > membrane shuttling > ATG9-2-18 membrane-recruiting complex > component ATG2 (1):
Lj4g0027932

Protein homeostasis > autophagy > phagophore expansion > membrane shuttling > ATG9-2-18 membrane-recruiting complex > component ATG18 (8):
Lj1g0005044, Lj1g0005683, Lj1g0020362, Lj3g0015626, Lj4g0004322, Lj5g0002193, Lj5g0007910, Lj5g0023439

Identifier: 19.3.3.5.1
Parent bin: Protein homeostasis > autophagy > phagophore expansion > membrane shuttling
Child terms with annotated genes: Protein homeostasis > autophagy > phagophore expansion > membrane shuttling > ATG9-2-18 membrane-recruiting complex > component ATG9 (2); Protein homeostasis > autophagy > phagophore expansion > membrane shuttling > ATG9-2-18 membrane-recruiting complex > component ATG2 (1); Protein homeostasis > autophagy > phagophore expansion > membrane shuttling > ATG9-2-18 membrane-recruiting complex > component ATG18 (8)
